4-hydroxyphenylpyruvate biosynthesis

Organism: Chlamydomonas reinhardtii
Source: ChlamyCyc 9.0 (computationally predicted pathway/genome database)

Identifier: PWY-5886
Synonyms: 4-hydroxyphenylpyruvic acid biosynthesis
Pathway class: Aromatic Compound Biosynthesis
Linked pathways: 3-(4-hydroxyphenyl)pyruvate -> plastoquinol-9 biosynthesis I -> vitamin E biosynthesis (tocopherols); L-tyrosine -> L-tyrosine biosynthesis II
Evidence: computational

Summary:
Supporting evidence for this pathway in Chlamydomonas reinhardtii: This pathway is on the list of Common Viridiplantae Pathways (CVP) generated for the COMET project, which includes pathways that are thought to be present in all or most Viridiplantae species including algae. All UPP pathways are automatically imported into databases regardless of Pathologic predictions.

Summary from MetaCyc:

The conversion of L-tyrosine to 3-(4-hydroxyphenyl)pyruvate by an aminotransferase is a common reaction, found in most organisms. In some organisms it is part of degradative pathways (as in L-tyrosine degradation I) while in others it is part of biosynthetic pathways (as in plastoquinol-9 biosynthesis I).

3-(4-hydroxyphenyl)pyruvate is an central precursor, which is used for the synthesis of primary metabolites such as plastoquinone-9 and vitamin E, both important quinones found in all oxygenic photosynthetic organisms, as well as secondary metabolites, such as rosmarinate.

Reaction steps:
1. L-tyrosine + 2-oxoglutarate <=> L-glutamate + 3-(4-hydroxyphenyl)pyruvate (EC 2.6.1.27, 2.6.1.5, 2.6.1.57; TYROSINE-AMINOTRANSFERASE-RXN)
   enzyme: tyrosine aminotransferase, encoded by Cre01.g051800; evidence: computational

Genes (3): Cre01.g051800, Cre14.g616650, Cre14.g616700
